Coenzyme A biosynthesis in Halostagnicola larsenii XH-48

Class: Cofactor biosynthesis. Proteins placed by automatic annotation (unreviewed entries).

Sub-pathway: CoA from (R)-pantothenate
Step 3 of 5: phosphopantothenoylcysteine decarboxylase (EC 4.1.1.36); phosphopantothenate--cysteine ligase (CTP) (EC 6.3.2.5). Genes: coaBC (HALLA_07985, W0JJB4)
  N-[(R)-4-phosphopantothenoyl]-L-cysteine + H(+) = (R)-4'-phosphopantetheine + CO2 [RHEA:16793]
  (R)-4'-phosphopantothenate + L-cysteine + CTP = N-[(R)-4-phosphopantothenoyl]-L-cysteine + CMP + diphosphate + H(+) [RHEA:19397]
Step 4 of 5: pantetheine-phosphate adenylyltransferase (EC 2.7.7.3). Genes: coaD (HALLA_15395, W0JRQ4)
  (R)-4'-phosphopantetheine + ATP + H(+) = 3'-dephospho-CoA + diphosphate [RHEA:19801]

Not placed at a step:
Member: 3-methyl-2-oxobutanoate hydroxymethyltransferase (EC 2.1.2.11). Genes: panB (HALLA_15075, W0JMH8)
  (6R)-5,10-methylene-5,6,7,8-tetrahydrofolate + 3-methyl-2-oxobutanoate + H2O = 2-dehydropantoate + (6S)-5,6,7,8-tetrahydrofolate [RHEA:11824]
Member: aspartate 1-decarboxylase (EC 4.1.1.11). Genes: mfnA (HALLA_07900, W0JJ99)
  L-aspartate + H(+) = beta-alanine + CO2 [RHEA:19497]
Member: 4-phosphopantoate--beta-alanine ligase (EC 6.3.2.36). Genes: HALLA_12895 (W0JQV5)
  (R)-4-phosphopantoate + beta-alanine + ATP = (R)-4'-phosphopantothenate + AMP + diphosphate + H(+) [RHEA:27930]
Member: pantoate kinase (EC 2.7.1.169). Genes: HALLA_12900 (W0JLD5)
  (R)-pantoate + ATP = (R)-4-phosphopantoate + ADP + H(+) [RHEA:28246]
Member: GTP-dependent dephospho-CoA kinase (EC 2.7.1.237). Genes: HALLA_17910 (W0JSX2)
  3'-dephospho-CoA + GTP = GDP + CoA + H(+) [RHEA:61156]
Member: 2-dehydropantoate 2-reductase (EC 1.1.1.169). Genes: HALLA_04925 (W0JM15)
  (R)-pantoate + NAD(+) = 2-dehydropantoate + NADH + H(+) [RHEA:61292]
  (R)-pantoate + NADP(+) = 2-dehydropantoate + NADPH + H(+) [RHEA:16233]
